L-tyrosine biosynthesis III

Organism: Amborella trichopoda
Source: AmborellaCyc enzyme list, placed on PMN pathways by enzyme name (computationally predicted pathway/genome database)

Reaction steps:
1. chorismate => prephenate (EC 5.4.99.5; CHORISMATEMUT-RXN)
   enzyme: chorismate mutase, encoded by V1.0_SCAFFOLD00065.198, V1.0_SCAFFOLD00058.68
2. prephenate + L-aspartate <=> L-arogenate + oxaloacetate (EC 2.6.1.78; PREPHENATE-ASP-TRANSAMINE-RXN)
   no enzyme is linked to this step in the database
3. prephenate + L-glutamate <=> L-arogenate + 2-oxoglutarate (EC 2.6.1.79; PREPHENATE-TRANSAMINE-RXN)
   no enzyme is linked to this step in the database
   follows step 1
4. L-arogenate + NAD+ => L-tyrosine + CO2 + NADH (EC 1.3.1.43; CYCLOHEXADIENYL-DEHYDROGENASE-RXN)
   enzyme: arogenate dehydrogenase, encoded by V1.0_SCAFFOLD00027.113, V1.0_SCAFFOLD00069.98, V1.0_SCAFFOLD00023.44, V1.0_SCAFFOLD00021.32
   follows step 2

Genes (6): V1.0_SCAFFOLD00065.198, V1.0_SCAFFOLD00058.68, V1.0_SCAFFOLD00027.113, V1.0_SCAFFOLD00069.98, V1.0_SCAFFOLD00023.44, V1.0_SCAFFOLD00021.32

Identifier: PWY-6120
Pathway class: L-tyrosine Biosynthesis
Expected taxonomic range: Embryophyta; Fungi; Bacteria
References: PMID 12354106, 4206476, 4379953, 15171683, 2590341

Summary (from the reference record of this pathway):
General Background The three aromatic amino acids, L-tryptophan, L-tyrosine, and L-phenylalanine, derived from the common precursor chorismate, are constituents of proteins, and precursors of many plant secondary metabolites. Two steps are required for conversion of prephenate to L-tyrosine: a dehydrogenation/decarboxylation and a transamination. Two possible routes for this conversion are known. In the route described in tyrosine biosynthesis I the decarboxylation occurs first, resulting in the intermediate 4-hydroxyphenylpyruvate, followed by a transamination to L-tyrosine. In the second route, described here, transamination occurs first, resulting in formation of L-arogenate, which is subsequently decarboxylated to L-tyrosine. While the first route has been confirmed in many microorganisms, including E.coli and yeast, some other bacteria, including cyanobacteria, as well as many plants, employ the arogenate route [PMID 4206476, 3298985]. The two routes have been reported to co-exist in many microorganisms. In addition, the 4-hydroxyphenylpyruvate route cannot be completely ruled out for plants based on these facts: 1) early studies detected prephenate dehydrogenase activity in mung bean shoots [PMID 4379953]. 2) the Arabidopsis arogenate dehydrogenase TyrAAT2 presents a weak prephenate dehydrogenase activity [PMID 12354106], even though the high Km for prephenate and low specific activity of prephenate dehydrogenase reaction indicates the reaction is unlikely physiologically significant. Two types of arogenate dehydrogenase are known, that utilze either NADP+ or NAD+. These two types are described by the pathways tyrosine biosynthesis II and tyrosine biosynthesis III, respectively. About This Pathway The two key reactions in this pathway are catalyzed by the enzymes prephenate aminotransferase and arogenate dehydrogenase, respectively. Arogenate is the branch-point and the immediate precursor for the synthesis of both tyrosine and phenylalanine. Arogenate dehydrogenase is the key enzyme channeling arogenate towards tyrosine synthesis. Its activity is strongly feedback inhibited by tyrosine. The Arabidopsis arogenate dehydrogenase [PMID 12354106], as well as the enzyme from the cyanobacterium Synechocystis sp. PCC 6803 [PMID 15171683], are strictly NADP-dependent (see tyrosine biosynthesis II). The enzymes from maize and the actinobacterium Actinoplanes missouriensis [PMID 2590341] are strictly NAD-dependent.
